Pyruvate fermentation in Pseudoselenomonas ruminis

Class: Fermentation. Proteins placed by automatic annotation (unreviewed entries).

Sub-pathway: formate from pyruvate
Step 1 of 1: formate C-acetyltransferase (EC 2.3.1.54). Genes: pflB (FZ040_00565, A0A5D6WC73)
  formate + acetyl-CoA = pyruvate + CoA [RHEA:11844]
